# Coenzyme metabolism > iron-sulfur cluster assembly machinery > mitochondrial ISC system > transfer phase > chaperone *(HSCB)

Organism: Solanum tuberosum
Source: MapMan bin assignment (Mercator4 v7, UniTato)

Genes assigned to this bin (1):
- Soltu.DM.01G002550

Identifier: 7.12.2.2.6
Parent bin: Coenzyme metabolism > iron-sulfur cluster assembly machinery > mitochondrial ISC system > transfer phase
